Organism: Glycine max
Source: MapMan bin assignment (MapMan store resource 533)

Genes assigned to this bin (4):
LOC100809727 LOC100796088 LOC100795029 LOC100810258

MapMan bin: Nucleotide metabolism > purines > catabolism > allantoinase (ALN)
Identifier: 6.1.5.7
Parent bin: Nucleotide metabolism > purines > catabolism
